# Circadian rhythm - fly - Bicyclus anynana (squinting bush brown)
KEGG pathway bany04711
Organism: Bicyclus anynana (squinting bush brown) (Eukaryotes > Animals > Insects > Lepidoptera)
Genes are placed on KEGG's reference pathway by orthology. The organism may not use every step.
Class: Organismal Systems > Environmental adaptation

Circadian rhythm is an internal biological clock, which enables to sustain an approximately 24-hour rhythm in the absence of environmental cues. In the fruit fly Drosophila melanogaster, seven genes that contribute to the central clock function are known: period (per), timeless (tim), Clock (Clk), cycle (cyc), vrille (vri), double-time (dbt), and shaggy (sgg). The core of the circadian clock consists of molecular feedback loops where per and tim gene products (PER and TIM proteins) eventually turn off their own transcription. The CLK/CYC heterodimer activates transcription of per and tim genes, while the PER and TIM repressor proteins accumulate in the cytoplasm. After nuclear entry of PER and TIM, transcription is inhibited by direct binding of the PER/TIM heterodimer to the CLK/CYC heterodimer. This shutoff lasts until the PER and TIM proteins are degraded allowing a new round of transcription to occur.

## Interactions and regulation (reference wiring, genes placed by orthology)
  dco phosphorylates per.
  per activates the complex of tim + dco + per.
  The complex of tim + dco + per changes state to the complex of dco + per + tim.
  The complex of dco + per + tim changes state to the complex of dco + per.
  The complex of dco + per inhibits the complex of cyc + Clk.
  The complex of cyc + Clk induces expression of per, cwo, vri, Pdp1 and tim.
  Pdp1 induces expression of Clk and cyc.
  vri represses expression of Clk and cyc.
  tim activates the complex of tim + dco + per.
  The complex of Lsm12a + 112055358 [TYF] indirectly activates per.
  sgg phosphorylates tim.

## Genes
  dco (112054532): casein kinase I [K08960; EC 2.7.11.1]
  per (112050002): period circadian protein isoform X1 [K02633]
  Lsm12a (112049561): protein LSM12 [K23643]
  112055358: uncharacterized protein LOC112055358 isoform X1 [K23644]
  tim (112058572): protein timeless [K12074]
  Clk (112057195): circadian locomoter output cycles protein kaput isoform X1 [K02223; EC 2.3.1.48]
  cyc (112055514): protein cycle isoform X1 [K02296]
  cwo (112047231): transcription factor cwo isoform X1 [K27237]
  vri (112056105): transcription factor atf-2 [K12114]
  Pdp1 (112045504): thyrotroph embryonic factor isoform X1 [K09057]
  sgg (112053924): glycogen synthase kinase-3 beta isoform X1 [K03083; EC 2.7.11.26]
